A KEGG organism pathway
Organism: Bemisia tabaci (sweet potato whitefly) (Eukaryotes > Animals > Insects > other Insecta)
Genes are placed on KEGG's reference pathway by orthology. The organism may not use every step.

## Genes
PolE1 (109042658): DNA polymerase epsilon catalytic subunit A [K02324; EC 2.7.7.7]
PolE2 (109032575): DNA polymerase epsilon subunit 2 [K02325; EC 2.7.7.7]
Chrac-14 (109031101): DNA polymerase epsilon subunit 3 [K02326; EC 2.7.7.7]
PolD1 (109036453): DNA polymerase delta catalytic subunit isoform X1 [K02327; EC 2.7.7.7]
PolD2 (109034413): DNA polymerase delta small subunit isoform X1 [K02328]
109044266: DNA polymerase beta-like [K02330; EC 2.7.7.7, 4.2.99.-]
PolG1 (109031024): DNA polymerase subunit gamma-1, mitochondrial [K02332; EC 2.7.7.7]
PolG2 (109031215): DNA polymerase subunit gamma-2, mitochondrial [K02333]
109036426: DNA polymerase delta subunit 3-like isoform X1 [K03504]
PolE4 (109044498): DNA polymerase epsilon subunit 4 [K03506; EC 2.7.7.7]
109043218: DNA-3-methyladenine glycosylase-like [K03652; EC 3.2.2.21]
Ogg1 (109040076): N-glycosylase/DNA lyase [K03660; EC 3.2.2.-, 4.2.99.18]
109040856: flap endonuclease 1 [K04799; EC 3.1.-.-]
PCNA (109039025): proliferating cell nuclear antigen [K04802]
109042148: poly(ADP-ribose) glycohydrolase-like [K07759; EC 3.2.1.143]
PNKP (109036777): uncharacterized protein F21D5.5 isoform X1 [K08073; EC 3.1.3.32, 2.7.1.78]
DNAlig1 (109038224): DNA ligase 1 isoform X1 [K10747; EC 6.5.1.1, 6.5.1.6, 6.5.1.7]
Gnf1 (109037741): replication factor C subunit 1 [K10754]
109036944: replication factor C subunit 4 [K10755]
RfC4 (109042273): replication factor C subunit 2-like [K10755]
RfC38 (109029542): replication factor C subunit 3 [K10756]
RfC3 (109044165): replication factor C subunit 5 [K10756]
109032096: uncharacterized protein LOC109032096 isoform X1 [K10771; EC 3.1.11.2]
Nthl1 (109039306): endonuclease III-like protein 1 [K10773; EC 3.2.2.-, 4.2.99.18]
DNAlig3 (109038645): DNA ligase 3 isoform X1 [K10776; EC 6.5.1.1]
109042501: single-strand selective monofunctional uracil DNA glycosylase-like isoform X1 [K10800; EC 3.2.2.-]
109040252: methyl-CpG-binding domain protein 4-like [K10801; EC 3.2.2.-]
109030378: high mobility group-T protein-like [K10802]
109043913: DNA repair protein XRCC1 [K10803]
gkt (109034666): probable tyrosyl-DNA phosphodiesterase [K10862; EC 3.1.4.-]
109035556: aprataxin-like [K10863; EC 3.6.1.70, 3.6.1.71, 3.6.1.72]
109036142: poly(ADP-ribose) glycohydrolase ARH3-like [K11687; EC 3.2.1.143]
Tdg (109044134): uncharacterized protein LOC109044134 isoform X1 [K20813; EC 3.2.2.29]
Parp1 (109032279): poly [ADP-ribose] polymerase [K24070; EC 2.4.2.30]

This pathway is Base excision repair - Bemisia tabaci (sweet potato whitefly).
KEGG pathway btab03410
Class: Genetic Information Processing > Replication and repair

Base excision repair (BER) is the predominant DNA damage repair pathway for the processing of small base lesions, derived from oxidation and alkylation damages. BER is normally defined as DNA repair initiated by lesion-specific DNA glycosylases and completed by either of the two sub-pathways: short-patch BER where only one nucleotide is replaced and long-patch BER where 2-13 nucleotides are replaced. Each sub-pathway of BER relies on the formation of protein complexes that assemble at the site of the DNA lesion and facilitate repair in a coordinated fashion. This process of complex formation appears to provide an increase in specificity and efficiency to the BER pathway, thereby facilitating the maintenance of genome integrity by preventing the accumulation of highly toxic repair intermediates.
